Isopentenyl diphosphate biosynthesis via mevalonate pathway in Companilactobacillus mindensis DSM 14500

Class: Isoprenoid biosynthesis. Proteins placed by automatic annotation (unreviewed entries).

Other members. Genes: FD29_GL001832 (A0A0R1QLY5), FD29_GL001830 (A0A0R1QU97)
